Organism: Bacillus subtilis 168
Source: BsubCyc 2.6
This pathway was predicted computationally in this organism.

Reactions in order:
1. UDP-N-acetyl-α-D-glucosamine + phosphoenolpyruvate => UDP-N-acetyl-α-D-glucosamine-enolpyruvate + phosphate (EC 2.5.1.7)
   enzyme: UDP-N-acetylglucosamine 1-carboxyvinyltransferase, encoded by murAB (BSU37100), murAA (BSU36760)
2. H+ + NADPH + UDP-N-acetyl-α-D-glucosamine-enolpyruvate => NADP+ + UDP-N-α-D-acetylmuramate (EC 1.3.1.98)
   enzyme: UDP-N-acetylenolpyruvoylglucosamine reductase, encoded by murB (BSU15230)
3. L-alanine + UDP-N-α-D-acetylmuramate + ATP => H+ + UDP-N-acetylmuramoyl-L-alanine + phosphate + ADP (EC 6.3.2.8)
   enzyme: UDP-N-acetyl muramate-alanine ligase, encoded by murC (BSU29790)
4. L-glutamate => D-glutamate (EC 5.1.1.3)
   enzyme: glutamate racemase, encoded by yrpC (BSU26810), racE (BSU28390)
5. UDP-N-acetylmuramoyl-L-alanine + D-glutamate + ATP => H+ + UDP-N-acetylmuramoyl-L-alanyl--D-glutamate + phosphate + ADP (EC 6.3.2.9)
   enzyme: UDP-N-acetylmuramoylalanyl-D-glutamate ligase, encoded by murD (BSU15200)
   follows step 3
6. UDP-N-acetylmuramoyl-L-alanyl--D-glutamate + meso-diaminopimelate + ATP => H+ + UDP-N-acetylmuramoyl-L-alanyl-γ-D-glutamyl-meso-2,6-diaminopimelate + phosphate + ADP (EC 6.3.2.13)
   enzyme: UDP-N-acetylmuramoylalanyl-D-glutamate-2, 6-diaminopimelate ligase, encoded by murE (BSU15180)
7. 2 D-alanine + ATP => H+ + D-alanyl-D-alanine + phosphate + ADP (EC 6.3.2.4)
   enzyme: D-alanyl-D-alanine ligase A, encoded by ddl (BSU04560)
8. UDP-N-acetylmuramoyl-L-alanyl-γ-D-glutamyl-meso-2,6-diaminopimelate + D-alanyl-D-alanine + ATP => H+ + UDP-N-acetyl-α-D-muramoyl-L-alanyl-γ-D-glutamyl-meso-2,6-diaminopimeloyl-D-alanyl-D-alanine + phosphate + ADP (EC 6.3.2.10)
   enzyme: UDP-N-acetylmuramoylalanyl-D-glutamyl-2, 6-diaminopimelate-D-alanyl-D-alanine ligase, encoded by murF (BSU04570)
   follows step 6

Genes (11): murAB, murAA, murB, murC, murI, rcmE, murD, murE, ddlA, murF, racX

The pathway described above is: UDP-N-acetylmuramoyl-pentapeptide biosynthesis I (meso-DAP-containing)

Identifier: PWY-6387
Pathway class: UDP-N-Acetylmuramoyl-Pentapeptide Biosynthesis
Part of: peptidoglycan biosynthesis I (meso-diaminopimelate containing)
Linked pathways: L-alanine -> alanine biosynthesis I; L-glutamate -> glutamate biosynthesis I; D-alanine -> alanine biosynthesis I; UDP-N-acetyl-α-D-glucosamine -> UDP-N-acetyl-D-glucosamine biosynthesis I
Evidence: computational
